L-valine biosynthesis in Cyclobacterium lianum

Class: Amino-acid biosynthesis. Proteins placed by automatic annotation (unreviewed entries).

Sub-pathway: L-valine from pyruvate
Step 1 of 4: acetolactate synthase (EC 2.2.1.6). Genes: SAMN04488057_102111 (A0A1M7JPJ2), SAMN04488057_102112 (A0A1M7JQR3)
  2 pyruvate + H(+) = (2S)-2-acetolactate + CO2 [RHEA:25249]
Step 3 of 4: dihydroxy-acid dehydratase (EC 4.2.1.9). Genes: ilvD (SAMN04488057_102113, A0A1M7JQT9)
  (2R)-2,3-dihydroxy-3-methylbutanoate = 3-methyl-2-oxobutanoate + H2O [RHEA:24809]
  (2R,3R)-2,3-dihydroxy-3-methylpentanoate = (S)-3-methyl-2-oxopentanoate + H2O [RHEA:27694]
Step 4 of 4: branched-chain-amino-acid transaminase (EC 2.6.1.42). Genes: SAMN04488057_101528 (A0A1M7IZM2), SAMN04488057_10411 (A0A1M7LZ86)
  L-isoleucine + 2-oxoglutarate = (S)-3-methyl-2-oxopentanoate + L-glutamate [RHEA:24801]
  L-valine + 2-oxoglutarate = 3-methyl-2-oxobutanoate + L-glutamate [RHEA:24813]
  L-leucine + 2-oxoglutarate = 4-methyl-2-oxopentanoate + L-glutamate [RHEA:18321]

Not placed at a step:
Other members. Genes: SAMN04488057_102110 (A0A1M7JPF9)
